# Aminoacyl-tRNA biosynthesis - Candidatus Nitrospira kreftii
KEGG pathway nkf00970
Organism: Candidatus Nitrospira kreftii (Prokaryotes > Bacteria > Nitrospirota > Nitrospira)
The steps and any description are KEGG's general ones. This genome's genes are matched to them by orthology.
Class: Genetic Information Processing > Translation

Reactions
  L-Tyrosine => L-Tyrosyl-tRNA(Tyr). ATP + L-Tyrosine + tRNA(Tyr) <=> AMP + Diphosphate + L-Tyrosyl-tRNA(Tyr) (R02918, EC 6.1.1.1). Catalysed by tyrosyl-tRNA synthetase: Nkreftii_001741.
  L-Alanine => L-Alanyl-tRNA. ATP + L-Alanine + tRNA(Ala) <=> AMP + Diphosphate + L-Alanyl-tRNA (R03038, EC 6.1.1.7). Catalysed by alanyl-tRNA synthetase: Nkreftii_002080.
  L-Arginine => L-Arginyl-tRNA(Arg). ATP + L-Arginine + tRNA(Arg) <=> AMP + Diphosphate + L-Arginyl-tRNA(Arg) (R03646, EC 6.1.1.19). Catalysed by arginyl-tRNA synthetase: Nkreftii_001065.
  L-Asparaginyl-tRNA(Asn) => L-Aspartyl-tRNA(Asn). L-Asparaginyl-tRNA(Asn) + L-Glutamate + Orthophosphate + ADP <=> L-Aspartyl-tRNA(Asn) + L-Glutamine + ATP + H2O (R04212, EC 6.3.5.6). Catalysed by aspartyl-tRNA(Asn)/glutamyl-tRNA(Gln) amidotransferase subunit A: Nkreftii_001352; aspartyl-tRNA(Asn)/glutamyl-tRNA(Gln) amidotransferase subunit B: Nkreftii_001355; aspartyl-tRNA(Asn)/glutamyl-tRNA(Gln) amidotransferase subunit C: Nkreftii_001350.
  L-Cysteine => L-Cysteinyl-tRNA(Cys). ATP + L-Cysteine + tRNA(Cys) <=> AMP + Diphosphate + L-Cysteinyl-tRNA(Cys) (R03650, EC 6.1.1.16). Catalysed by cysteinyl-tRNA synthetase: Nkreftii_003865.
  L-Glutamine => Glutaminyl-tRNA. ATP + L-Glutamine + tRNA(Gln) <=> AMP + Diphosphate + Glutaminyl-tRNA (R03652, EC 6.1.1.18). Catalysed by glutaminyl-tRNA synthetase: Nkreftii_000376.
  Glutaminyl-tRNA => L-Glutamyl-tRNA(Gln). Glutaminyl-tRNA + L-Glutamate + Orthophosphate + ADP <=> L-Glutamyl-tRNA(Gln) + L-Glutamine + ATP + H2O (R03905, EC 6.3.5.7). Catalysed by aspartyl-tRNA(Asn)/glutamyl-tRNA(Gln) amidotransferase subunit A: Nkreftii_001352; aspartyl-tRNA(Asn)/glutamyl-tRNA(Gln) amidotransferase subunit B: Nkreftii_001355; aspartyl-tRNA(Asn)/glutamyl-tRNA(Gln) amidotransferase subunit C: Nkreftii_001350.
  Glycine => Glycyl-tRNA(Gly). ATP + Glycine + tRNA(Gly) <=> AMP + Diphosphate + Glycyl-tRNA(Gly) (R03654, EC 6.1.1.14). Catalysed by glycyl-tRNA synthetase alpha chain: Nkreftii_001551; glycyl-tRNA synthetase beta chain: Nkreftii_001552.
  L-Histidine => L-Histidyl-tRNA(His). ATP + L-Histidine + tRNA(His) <=> AMP + Diphosphate + L-Histidyl-tRNA(His) (R03655, EC 6.1.1.21). Catalysed by histidyl-tRNA synthetase: Nkreftii_004187.
  L-Isoleucine => L-Isoleucyl-tRNA(Ile). ATP + L-Isoleucine + tRNA(Ile) <=> AMP + Diphosphate + L-Isoleucyl-tRNA(Ile) (R03656, EC 6.1.1.5). Catalysed by isoleucyl-tRNA synthetase: Nkreftii_003085.
  L-Leucine => L-Leucyl-tRNA. ATP + L-Leucine + tRNA(Leu) <=> AMP + Diphosphate + L-Leucyl-tRNA (R03657, EC 6.1.1.4). Catalysed by leucyl-tRNA synthetase: Nkreftii_000480.
  L-Lysine => L-Lysyl-tRNA. ATP + L-Lysine + tRNA(Lys) <=> AMP + Diphosphate + L-Lysyl-tRNA (R03658, EC 6.1.1.6). Catalysed by lysyl-tRNA synthetase, class II: Nkreftii_000745.
  L-Methionine => L-Methionyl-tRNA. ATP + L-Methionine + tRNA(Met) <=> AMP + Diphosphate + L-Methionyl-tRNA (R03659, EC 6.1.1.10). Catalysed by methionyl-tRNA synthetase: Nkreftii_001344.
  L-Methionyl-tRNA + 10-Formyltetrahydrofolate <=> Tetrahydrofolate + N-Formylmethionyl-tRNA (R03940, EC 2.1.2.9). Catalysed by methionyl-tRNA formyltransferase: Nkreftii_003607.
  L-Phenylalanine => L-Phenylalanyl-tRNA(Phe). ATP + L-Phenylalanine + tRNA(Phe) <=> AMP + Diphosphate + L-Phenylalanyl-tRNA(Phe) (R03660, EC 6.1.1.20). Catalysed by phenylalanyl-tRNA synthetase alpha chain: Nkreftii_003604; phenylalanyl-tRNA synthetase beta chain: Nkreftii_003603.
  L-Proline => L-Prolyl-tRNA(Pro). ATP + L-Proline + tRNA(Pro) <=> AMP + Diphosphate + L-Prolyl-tRNA(Pro) (R03661, EC 6.1.1.15). Catalysed by prolyl-tRNA synthetase: Nkreftii_002843.
  L-Serine => L-Seryl-tRNA(Ser). ATP + L-Serine + tRNA(Ser) <=> AMP + Diphosphate + L-Seryl-tRNA(Ser) (R03662, EC 6.1.1.11). Catalysed by seryl-tRNA synthetase: Nkreftii_002387.
  L-Threonine => L-Threonyl-tRNA(Thr). ATP + L-Threonine + tRNA(Thr) <=> AMP + Diphosphate + L-Threonyl-tRNA(Thr) (R03663, EC 6.1.1.3). Catalysed by threonyl-tRNA synthetase: Nkreftii_003599.
  L-Tryptophan => L-Tryptophanyl-tRNA(Trp). ATP + L-Tryptophan + tRNA(Trp) <=> AMP + Diphosphate + L-Tryptophanyl-tRNA(Trp) (R03664, EC 6.1.1.2). Catalysed by tryptophanyl-tRNA synthetase: Nkreftii_002943.
  L-Valine => L-Valyl-tRNA(Val). ATP + L-Valine + tRNA(Val) <=> AMP + Diphosphate + L-Valyl-tRNA(Val) (R03665, EC 6.1.1.9). Catalysed by valyl-tRNA synthetase: Nkreftii_002064.
  L-Aspartate => L-Aspartyl-tRNA(Asp). tRNA(Asp) + L-Aspartate + ATP <=> L-Aspartyl-tRNA(Asp) + Diphosphate + AMP (R05577, EC 6.1.1.12). Catalysed by aspartyl-tRNA synthetase: Nkreftii_002796.
  L-Glutamate => L-Glutamyl-tRNA(Glu). tRNA(Glu) + L-Glutamate + ATP <=> L-Glutamyl-tRNA(Glu) + Diphosphate + AMP (R05578, EC 6.1.1.17). Catalysed by glutamyl-tRNA synthetase: Nkreftii_000372.
  L-Serine => L-Seryl-tRNA(Sec). ATP + L-Serine + tRNA(Sec) <=> AMP + Diphosphate + L-Seryl-tRNA(Sec) (R08218, EC 6.1.1.11). Catalysed by seryl-tRNA synthetase: Nkreftii_002387.

Other genes on the map
  Nkreftii_004218: tRNA-Ala [K14218]
  Nkreftii_004223: tRNA-Arg [K14219]
  Nkreftii_004226: tRNA-Arg [K14219]
  Nkreftii_004230: tRNA-Asn [K14220]
  Nkreftii_004192: tRNA-Gln [K14223]
  Nkreftii_004232: tRNA-Gly [K14225]
  Nkreftii_004195: tRNA-His [K14226]
  Nkreftii_004219: tRNA-Ile [K14227]
  Nkreftii_004236: tRNA-Leu [K14228]
  Nkreftii_004237: tRNA-Leu [K14228]
  Nkreftii_004191: tRNA-Lys [K14229]
  Nkreftii_004233: tRNA-Lys [K14229]
  Nkreftii_004228: tRNA-Met [K14230]
  Nkreftii_004229: tRNA-Met [K14230]
  Nkreftii_004213: tRNA-Pro [K14232]
  Nkreftii_004231: tRNA-Pro [K14232]
  Nkreftii_004205: tRNA-Pro [K14232]
  Nkreftii_004212: tRNA-Ser [K14233]
  Nkreftii_004239: tRNA-Val [K14237]
